Gluconeogenesis in Oceanites oceanicus

Class: Carbohydrate biosynthesis. Proteins placed by automatic annotation (unreviewed entries).

Member: phosphoenolpyruvate carboxykinase (GTP) (EC 4.1.1.32). Genes: Pck1 (OCEOCE_R07587, A0A7K8TMR6)
  oxaloacetate + GTP = phosphoenolpyruvate + GDP + CO2 [RHEA:10388]
  L-seryl-[protein] + GTP = O-phospho-L-seryl-[protein] + GDP + H(+) [RHEA:64020]
Member: fructose-bisphosphatase (EC 3.1.3.11). Genes: Fbp1 (OCEOCE_R09776, A0A7K8TZC3), Fbp2 (OCEOCE_R09777, A0A7K8U1I2)
  beta-D-fructose 1,6-bisphosphate + H2O = beta-D-fructose 6-phosphate + phosphate [RHEA:11064]
Member: glucose-6-phosphatase (EC 3.1.3.9). Genes: G6pc (OCEOCE_R13517, A0A7K8U1V3), G6pc2 (OCEOCE_R04924, A0A7K8U9Y9)
  D-glucose 6-phosphate + H2O = D-glucose + phosphate [RHEA:16689]
Member: triose-phosphate isomerase (EC 5.3.1.1); methylglyoxal synthase (EC 4.2.3.3). Genes: Tpi1 (OCEOCE_R05992, A0A7K8TZ54)
  D-glyceraldehyde 3-phosphate = dihydroxyacetone phosphate [RHEA:18585]
  dihydroxyacetone phosphate = methylglyoxal + phosphate [RHEA:17937]
Other members. Genes: Pck2 (OCEOCE_R07086, A0A7K8URU9)
